Pathway: Terpenoid backbone biosynthesis - Cylindrospermopsis raciborskii
KEGG pathway crk00900
Organism: Cylindrospermopsis raciborskii (Prokaryotes > Bacteria > Cyanobacteriota > Cylindrospermopsis)
Derived from the reference map by orthology, which does not show that the pathway is active here.
Class: Metabolism > Metabolism of terpenoids and polyketides

## C5 isoprenoid biosynthesis, non-mevalonate pathway (module M00096, complete in this genome)
1) D-Glyceraldehyde 3-phosphate + Pyruvate <=> 1-Deoxy-D-xylulose 5-phosphate. Pyruvate + D-Glyceraldehyde 3-phosphate <=> 1-Deoxy-D-xylulose 5-phosphate + CO2 (R05636, EC 2.2.1.7). Catalysed by 1-deoxy-D-xylulose-5-phosphate synthase: dxs (L3I90_09200).
2) 1-Deoxy-D-xylulose 5-phosphate => 2-C-Methyl-D-erythritol 4-phosphate. 2-C-Methyl-D-erythritol 4-phosphate + NADP+ <=> 1-Deoxy-D-xylulose 5-phosphate + NADPH + H+ (R05688, EC 1.1.1.267). Catalysed by 1-deoxy-D-xylulose-5-phosphate reductoisomerase: dxr (L3I90_16350).
3) 2-C-Methyl-D-erythritol 4-phosphate => 4-(Cytidine 5'-diphospho)-2-C-methyl-D-erythritol. 2-C-Methyl-D-erythritol 4-phosphate + CTP <=> 4-(Cytidine 5'-diphospho)-2-C-methyl-D-erythritol + Diphosphate (R05633, EC 2.7.7.60). Catalysed by 2-C-methyl-D-erythritol 4-phosphate cytidylyltransferase: ispD (L3I90_04065).
4) 4-(Cytidine 5'-diphospho)-2-C-methyl-D-erythritol => 2-Phospho-4-(cytidine 5'-diphospho)-2-C-methyl-D-erythritol. 4-(Cytidine 5'-diphospho)-2-C-methyl-D-erythritol + ATP <=> 2-Phospho-4-(cytidine 5'-diphospho)-2-C-methyl-D-erythritol + ADP (R05634, EC 2.7.1.148). Catalysed by 4-diphosphocytidyl-2-C-methyl-D-erythritol kinase: ispE (L3I90_04715).
5) 2-Phospho-4-(cytidine 5'-diphospho)-2-C-methyl-D-erythritol => 2-C-Methyl-D-erythritol 2,4-cyclodiphosphate. 2-Phospho-4-(cytidine 5'-diphospho)-2-C-methyl-D-erythritol <=> 2-C-Methyl-D-erythritol 2,4-cyclodiphosphate + CMP (R05637, EC 4.6.1.12). Catalysed by 2-C-methyl-D-erythritol 2,4-cyclodiphosphate synthase: ispF (L3I90_04670).
6) 2-C-Methyl-D-erythritol 2,4-cyclodiphosphate => 1-Hydroxy-2-methyl-2-butenyl 4-diphosphate. 2-C-Methyl-D-erythritol 2,4-cyclodiphosphate + 2 Reduced ferredoxin <=> 1-Hydroxy-2-methyl-2-butenyl 4-diphosphate + H2O + 2 Oxidized ferredoxin (R08689, EC 1.17.7.1). Catalysed by (E)-4-hydroxy-3-methylbut-2-enyl-diphosphate synthase: ispG (L3I90_09265). Alternatively: 1-Hydroxy-2-methyl-2-butenyl 4-diphosphate + H2O + Oxidized flavodoxin <=> 2-C-Methyl-D-erythritol 2,4-cyclodiphosphate + Reduced flavodoxin (R10859, EC 1.17.7.3). Catalysed by (E)-4-hydroxy-3-methylbut-2-enyl-diphosphate synthase: ispG.
7) 1-Hydroxy-2-methyl-2-butenyl 4-diphosphate => Isopentenyl diphosphate. 1-Hydroxy-2-methyl-2-butenyl 4-diphosphate + 2 Reduced ferredoxin + 2 H+ <=> Isopentenyl diphosphate + 2 Oxidized ferredoxin + H2O (R05884, EC 1.17.7.4). Catalysed by 4-hydroxy-3-methylbut-2-en-1-yl diphosphate reductase: L3I90_10510.
8) Isopentenyl diphosphate <=> Dimethylallyl diphosphate (R01123, EC 5.3.3.2). Catalysed by isopentenyl-diphosphate Delta-isomerase: fni (L3I90_07375).

## C10-C20 isoprenoid biosynthesis, bacteria (module M00364, complete in this genome)
1) Dimethylallyl diphosphate + Isopentenyl diphosphate => Geranyl diphosphate. Dimethylallyl diphosphate + Isopentenyl diphosphate <=> Diphosphate + Geranyl diphosphate (R01658, EC 2.5.1.1). Catalysed by geranylgeranyl diphosphate synthase, type II: L3I90_04440.
2) Geranyl diphosphate + Isopentenyl diphosphate => trans,trans-Farnesyl diphosphate. Geranyl diphosphate + Isopentenyl diphosphate <=> Diphosphate + trans,trans-Farnesyl diphosphate (R02003, EC 2.5.1.10). Catalysed by geranylgeranyl diphosphate synthase, type II: L3I90_04440.
3) trans,trans-Farnesyl diphosphate + Isopentenyl diphosphate => Geranylgeranyl diphosphate. trans,trans-Farnesyl diphosphate + Isopentenyl diphosphate <=> Diphosphate + Geranylgeranyl diphosphate (R02061, EC 2.5.1.29). Catalysed by geranylgeranyl diphosphate synthase, type II: L3I90_04440.

## Further reactions
  trans-Anhydromevalonate 5-phosphate => Isopentenyl phosphate. trans-Anhydromevalonate 5-phosphate <=> Isopentenyl phosphate + CO2 (R12895, EC 4.1.1.126). Catalysed by flavin prenyltransferase: L3I90_14685.
  1-Hydroxy-2-methyl-2-butenyl 4-diphosphate => Dimethylallyl diphosphate. Dimethylallyl diphosphate + 2 Oxidized ferredoxin + H2O <=> 1-Hydroxy-2-methyl-2-butenyl 4-diphosphate + 2 Reduced ferredoxin + 2 H+ (R08210, EC 1.17.7.4). Catalysed by 4-hydroxy-3-methylbut-2-en-1-yl diphosphate reductase: L3I90_10510.
  Geranyl diphosphate => all-trans-Nonaprenyl diphosphate. Geranyl diphosphate + 7 Isopentenyl diphosphate <=> all-trans-Nonaprenyl diphosphate + 7 Diphosphate (R09250, EC 2.5.1.84). Catalysed by all-trans-nonaprenyl-diphosphate synthase: sds (L3I90_06785).
  trans,trans-Farnesyl diphosphate => di-trans,poly-cis-Undecaprenyl diphosphate. trans,trans-Farnesyl diphosphate + 8 Isopentenyl diphosphate <=> di-trans,poly-cis-Undecaprenyl diphosphate + 8 Diphosphate (R06447, EC 2.5.1.31). Catalysed by undecaprenyl diphosphate synthase: L3I90_11210.
  Geranylgeranyl diphosphate => Phytyl diphosphate. Geranylgeranyl diphosphate + 3 H+ + 3 NADPH <=> Phytyl diphosphate + 3 NADP+ (R02063, EC 1.3.1.83). Catalysed by geranylgeranyl diphosphate/geranylgeranyl-bacteriochlorophyllide a reductase: chlP (L3I90_00445).
  Geranylgeranyl diphosphate => all-trans-Nonaprenyl diphosphate. Geranylgeranyl diphosphate + 5 Isopentenyl diphosphate <=> all-trans-Nonaprenyl diphosphate + 5 Diphosphate (R09251, EC 2.5.1.85). Catalysed by all-trans-nonaprenyl-diphosphate synthase: sds.

## Modules complete in this genome
  C10-C20 isoprenoid biosynthesis, bacteria (M00364)
  C5 isoprenoid biosynthesis, non-mevalonate pathway (M00096)
